Organism: Thermococcus sibiricus MM 739. Proteins placed by automatic annotation (unreviewed entries).

Sub-pathway: L-threonine from L-aspartate
Step 1 of 5: aspartate kinase (EC 2.7.2.4). Genes: TSIB_1602 (C6A4V8)
  L-aspartate + ATP = 4-phospho-L-aspartate + ADP [RHEA:23776]
Step 4 of 5: homoserine kinase (EC 2.7.1.39). Genes: thrB (TSIB_1118, C6A3H7), thrB (TSIB_1601, C6A4V7)
  L-homoserine + ATP = O-phospho-L-homoserine + ADP + H(+) [RHEA:13985]
Step 5 of 5: threonine synthase (EC 4.2.3.1). Genes: TSIB_1117 (C6A3H6), TSIB_1600 (C6A4V6), TSIB_1652 (C6A508)
  O-phospho-L-homoserine + H2O = L-threonine + phosphate [RHEA:10840]

Not placed at a step:
Other members. Genes: TSIB_1477 (C6A4I3)

Pathway: L-threonine biosynthesis (amino-acid biosynthesis) in Thermococcus sibiricus MM 739.
